Organism: Aspergillus campestris IBT 28561. Proteins placed by automatic annotation (unreviewed entries).

Sub-pathway: 2-hydroxy-3-oxobutyl phosphate from D-ribulose 5-phosphate
Step 1 of 1: 3,4-dihydroxy-2-butanone-4-phosphate synthase (EC 4.1.99.12). Genes: P168DRAFT_310002 (A0A2I1D7F3)
  D-ribulose 5-phosphate = (2S)-2-hydroxy-3-oxobutyl phosphate + formate + H(+) [RHEA:18457]

Sub-pathway: riboflavin from 2-hydroxy-3-oxobutyl phosphate and 5-amino-6-(D-ribitylamino)uracil
Step 1 of 2: 6,7-dimethyl-8-ribityllumazine synthase (EC 2.5.1.78). Genes: P168DRAFT_327021 (A0A2I1D294)
  (2S)-2-hydroxy-3-oxobutyl phosphate + 5-amino-6-(D-ribitylamino)uracil = 6,7-dimethyl-8-(1-D-ribityl)lumazine + phosphate + 2 H2O + H(+) [RHEA:26152]

Pathway: riboflavin biosynthesis (cofactor biosynthesis) in Aspergillus campestris IBT 28561.
